Pathway: Teichoic acid biosynthesis - Anaerocellum diazotrophicum
KEGG pathway cdia00552
Organism: Anaerocellum diazotrophicum (Prokaryotes > Bacteria > other Bacillota > Caldicellulosiruptor)
Genes are placed on KEGG's reference pathway by orthology. The organism may not use every step.
Only part of this genome's gene assignments is listed here.
Class: Metabolism > Glycan biosynthesis and metabolism

Teichoic acids (TAs) are a class of cell surface glycopolymers found in the cell wall of Gram-positive bacteria. They are anionic polymers consisting of glycerol phosphate (GroP) or ribitol phosphate (RboP) repeat units linked by phosphodiester bonds. There are two types of teichoic acids: wall teichoic acid (WTA), which is attached to peptidoglycan by a disaccharide linkage unit, and lipoteichoic acid (LTA), which is attached to the plasma membrane by the Glc-DAG anchor. The repat units of both WTA and LTA may further be modified by glycosyl residues and/or D-alanine esters, generating structural variations.

## Reactions
di-trans,poly-cis-Undecaprenyl diphosphate => di-trans,poly-cis-Undecaprenyl phosphate. di-trans,poly-cis-Undecaprenyl diphosphate + H2O <=> di-trans,poly-cis-Undecaprenyl phosphate + Orthophosphate (R05627, EC 3.6.1.27). Catalysed by undecaprenyl-diphosphatase: uppP (CaldiYA01_06990).
N-Acetyl-alpha-D-glucosaminyl-diphospho-ditrans,octacis-undecaprenol + UDP-N-acetyl-D-mannosamine => N-Acetyl-beta-D-mannosaminyl-(1->4)-N-acetyl-alpha-D-glucosaminyl-diphospho-ditrans,octacis-undecaprenol. UDP-N-acetyl-D-mannosamine + N-Acetyl-alpha-D-glucosaminyl-diphospho-ditrans,octacis-undecaprenol <=> N-Acetyl-beta-D-mannosaminyl-(1->4)-N-acetyl-alpha-D-glucosaminyl-diphospho-ditrans,octacis-undecaprenol + UDP (R06129, EC 2.4.1.187). Catalysed by N-acetylglucosaminyldiphosphoundecaprenol N-acetyl-beta-D-mannosaminyltransferase: CaldiYA01_03200.
UDP-D-glucose + 1,2-Diacyl-sn-glycerol => beta-Glc-DAG. UDP-D-glucose + 1,2-Diacyl-sn-glycerol <=> UDP + beta-Glc-DAG (R12898, EC 2.4.1.315). Catalysed by processive 1,2-diacylglycerol beta-glucosyltransferase: CaldiYA01_07420.
UDP-D-glucose + beta-Glc-DAG => Glc2-DAG. UDP-D-glucose + beta-Glc-DAG <=> UDP + Glc2-DAG (R12899, EC 2.4.1.315). Catalysed by processive 1,2-diacylglycerol beta-glucosyltransferase: CaldiYA01_07420.
